L-threonine biosynthesis in Neptunomonas qingdaonensis

Class: Amino-acid biosynthesis. Proteins placed by automatic annotation (unreviewed entries).

Sub-pathway: L-threonine from L-aspartate
Step 1 of 5: aspartate kinase (EC 2.7.2.4). Genes: SAMN05216175_102270 (A0A1I2N2X9)
  L-aspartate + ATP = 4-phospho-L-aspartate + ADP [RHEA:23776]
Step 2 of 5: aspartate-semialdehyde dehydrogenase (EC 1.2.1.11). Genes: asd (SAMN05216175_11497, A0A1I2UXC9), asd (SAMN05216175_11496, A0A1I2V3S4)
  L-aspartate 4-semialdehyde + phosphate + NADP(+) = 4-phospho-L-aspartate + NADPH + H(+) [RHEA:24284]
Step 3 of 5: homoserine dehydrogenase (EC 1.1.1.3). Genes: SAMN05216175_101570 (A0A1I2MJZ1)
  L-homoserine + NAD(+) = L-aspartate 4-semialdehyde + NADH + H(+) [RHEA:15757]
Step 4 of 5: homoserine kinase (EC 2.7.1.39). Genes: thrB (SAMN05216175_12326, A0A1I2W879)
  L-homoserine + ATP = O-phospho-L-homoserine + ADP + H(+) [RHEA:13985]
Step 5 of 5: threonine synthase (EC 4.2.3.1). Genes: SAMN05216175_101571 (A0A1I2MDE6)
  O-phospho-L-homoserine + H2O = L-threonine + phosphate [RHEA:10840]
